Aromatic Compound degradation in Alicyclobacillus ferrooxydans TC 34
Subsystem of EMBL GEMs Alicyclobacillus ferrooxydans TC 34, a genome-scale metabolic model of Alicyclobacillus ferrooxydans TC 34. It holds 3 reactions and 1 gene.
The model file names no subsystems; reactions are grouped by the subsystem or pathway that their identifiers have in BiGG, VMH, KEGG or MetaCyc, so a group may be only a fragment of its pathway.

1. Benzoylsuccinyl-CoA thiolase
   Coenzyme A + 4 H+ + O-Succinylbenzoyl-CoA ⇌ Succinyl-CoA + Benzoyl-CoA  (cytosol)

2. Succinyl:benzoate CoA transferase
   4 H+ + Succinyl-CoA + Benzoate ⇌ Succinate + Benzoyl-CoA  (cytosol)
   Genes: WP_054968325.1

3. Succinyl:4-hydroxybenzoate CoA transferase
   4-Hydroxybenzoate + Succinyl-CoA ⇌ Succinate + 4 hydroxybenoyl CoA  (cytosol)
   Genes: WP_054968325.1